Target: Cyb5r1
Organism: Rattus norvegicus (translated from human by orthology)
Evidence: text mining, prediction, high-throughput screens or automatic expansion of pathway diagrams; not curated as such by hand
Identifier: G3V9S0

Text-mined or predicted regulation:
Transcription factors without a cited paper, each regulates transcription of Cyb5r1: A0A8I5ZMQ8, Egr1, Esr1, Foxa1, Spi1, Tfap2c [PAZAR, DoRothEA confidence D]; Znf740 [ReMap, DoRothEA confidence D]